Organism: Chrysemys picta bellii. Proteins placed by automatic annotation (unreviewed entries).

Sub-pathway: serotonin from L-tryptophan
Step 1 of 2: tryptophan 5-monooxygenase (EC 1.14.16.4). Genes: TPH2 (A0A8C3FBA7), TPH1 (A0A8C3P8Y2)
  (6R)-L-erythro-5,6,7,8-tetrahydrobiopterin + L-tryptophan + O2 = 5-hydroxy-L-tryptophan + (4aS,6R)-4a-hydroxy-L-erythro-5,6,7,8-tetrahydrobiopterin [RHEA:16709]

Pathway: serotonin biosynthesis (aromatic compound metabolism) in Chrysemys picta bellii.
